A KEGG organism pathway
Organism: Kwoniella dendrophila (Eukaryotes > Fungi > Basidiomycetes > Tremellomycetes)
Genes are placed on KEGG's reference pathway by orthology. The organism may not use every step.

[Genes]
- L201_004772 (91095442): DNA replication licensing factor MCM5 [K02209; EC 5.6.2.3]
- L201_005930 (91096600): DNA replication licensing factor MCM7 [K02210; EC 5.6.2.3]
- L201_007484 (91098152): DNA replication licensing factor MCM4 [K02212; EC 5.6.2.3]
- L201_002251 (91092923): DNA polymerase alpha subunit A [K02320; EC 2.7.7.7]
- L201_001254 (91091926): DNA polymerase alpha subunit B [K02321]
- L201_000784 (91091456): DNA polymerase epsilon subunit 1 [K02324; EC 2.7.7.7]
- L201_006329 (91096998): DNA polymerase epsilon subunit 2 [K02325; EC 2.7.7.7]
- L201_001336 (91092008): DNA polymerase epsilon subunit 3 [K02326; EC 2.7.7.7]
- L201_000655 (91091327): DNA polymerase delta subunit 1 [K02327; EC 2.7.7.7]
- L201_000096 (91090768): DNA polymerase delta subunit 2 [K02328]
- L201_005316 (91095986): DNA replication licensing factor MCM2 [K02540; EC 5.6.2.3]
- L201_004531 (91095201): DNA replication licensing factor MCM3 [K02541; EC 5.6.2.3]
- L201_004697 (91095367): DNA replication licensing factor MCM6 [K02542; EC 5.6.2.3]
- L201_007697 (91098365): DNA primase small subunit [K02684; EC 2.7.7.102]
- L201_001669 (91092341): DNA primase large subunit [K02685]
- L201_003115 (91093786): DNA polymerase delta subunit 3 [K03504]
- L201_002387 (91093059): DNA polymerase delta subunit 4 [K03505]
- L201_006862 (91097531): DNA polymerase epsilon subunit 4 [K03506; EC 2.7.7.7]
- L201_001982 (91092654): flap endonuclease-1 [K04799; EC 3.1.-.-]
- L201_007460 (91098128): proliferating cell nuclear antigen [K04802]
- L201_003689 (91094359): replication factor A1 [K07466]
- L201_004953 (91095623): replication factor A3 [K10740]
- L201_005679 (91096349): DNA replication ATP-dependent helicase/nuclease Dna2 [K10742; EC 5.6.2.3, 3.1.-.-]
- L201_006701 (91097370): ribonuclease H2 subunit A [K10743; EC 3.1.26.4]
- L201_006647 (91097316): DNA ligase 1 [K10747; EC 6.5.1.1, 6.5.1.6, 6.5.1.7]
- L201_000790 (91091462): replication factor C subunit 1 [K10754]
- L201_002962 (91093633): replication factor C subunit 2/4 [K10755]
- L201_005552 (91096222): replication factor C subunit 2/4 [K10755]
- L201_003200 (91093870): replication factor C subunit 3/5 [K10756]
- L201_004674 (91095344): replication factor C subunit 3/5 [K10756]

The pathway described above: DNA replication - Kwoniella dendrophila
KEGG pathway kep03030
Class: Genetic Information Processing > Replication and repair
